Organism: Psychroserpens ponticola MSW6, genome GCF_023556315.2 (Bacteroidota); 9 of 10 orthologous groups of one pathway present.

- PyrB, Asparta (COG0540; Hte carbamoyltransferase, catalytic subunit): MUN68_RS06060 (WP_249995769.1, 309 aa)
- AllB, Dihydroorotase (COG0044; EC 3.5.2.3): MUN68_RS09725 (WP_249997115.1, 418 aa), MUN68_RS10150 (WP_249996665.1, 460 aa), MUN68_RS14165 (WP_249993846.1, 447 aa), MUN68_RS15150 (WP_249993366.1, 448 aa)
  (S)-dihydroorotate + H2O = N-carbamoyl-L-aspartate + H(+)
- PyrD, Dihydroorotate dehydrogenase (COG0167; EC 1.3.5.2): MUN68_RS03985 (WP_249995427.1, 346 aa), MUN68_RS10130 (WP_249996669.1, 444 aa)
  (S)-dihydroorotate + a quinone = orotate + a quinol
- PyrE, Orotate phosphoribosyltransferase (COG0461; EC 2.4.2.10): MUN68_RS02600 (WP_249994850.1, 214 aa)
  orotidine 5'-phosphate + diphosphate = orotate + 5-phospho-alpha-D-ribose 1-diphosphate
- PyrF, Orotidine-5'-phosphate decarboxylase (COG0284; EC 4.1.1.23): MUN68_RS03035 (WP_249995243.1, 272 aa)
  orotidine 5'-phosphate + H(+) = UMP + CO2
- Adk, Adenylate kinase (COG0563; EC 2.7.4.3): MUN68_RS12995 (WP_249995986.1, 369 aa)
  AMP + ATP = 2 ADP
- PyrH, Uridylate kinase (COG0528; EC 2.7.4.22): MUN68_RS00485 (WP_249996400.1, 235 aa)
  UMP + ATP = UDP + ADP
- Ndk, Nucleoside diphosphate kinase (COG0105; EC 2.7.4.6): MUN68_RS11690 (WP_249996097.1, 139 aa)
  (1) a ribonucleoside 5'-diphosphate + ATP = a ribonucleoside 5'-triphosphate + ADP. (2) a 2'-deoxyribonucleoside 5'-diphosphate + ATP = a 2'-deoxyribonucleoside 5'-triphosphate + ADP
- PyrG, CTP synthase (UTP-ammonia lyase) (COG0504; EC 6.3.4.2): MUN68_RS03065 (WP_249995249.1, 545 aa)
  UTP + L-glutamine + ATP + H2O = CTP + L-glutamate + ADP + phosphate + 2 H(+)
Not found in this genome: PyrC (COG0418)

Pathway or system: Pyrimidine biosynthesis.
